Tetrahydrofolate interconversion in Verticillium nonalfalfae

Class: One-carbon metabolism. Proteins placed by automatic annotation (unreviewed entries).

Member: glycine hydroxymethyltransferase (EC 2.1.2.1). Genes: SHM1 (D7B24_008325, A0A3M9Y599), SHM2 (D7B24_008092, A0A3M9YJY3)
  (6R)-5,10-methylene-5,6,7,8-tetrahydrofolate + glycine + H2O = (6S)-5,6,7,8-tetrahydrofolate + L-serine [RHEA:15481]
Member: formate--tetrahydrofolate ligase (EC 6.3.4.3). Genes: ADE3_2 (D7B24_007761, A0A3M9Y6G7)
  (6S)-5,6,7,8-tetrahydrofolate + formate + ATP = (6R)-10-formyltetrahydrofolate + ADP + phosphate [RHEA:20221]
Other members. Genes: D7B24_001932 (A0A3M9Y2N7), D7B24_007114 (A0A3M9Y8Y4)
